# Protein biosynthesis > ribosome biogenesis > small ribosomal subunit (SSU) > SSU proteome > component eS6

Organism: Beta vulgaris subsp. vulgaris
Source: MapMan bin assignment (MapMan store resource 534)

Genes assigned to this bin (2):
- bv1_008960_gomt
- bv1_008640_cmpp

Identifier: 17.1.3.1.7
Parent bin: Protein biosynthesis > ribosome biogenesis > small ribosomal subunit (SSU) > SSU proteome
